MapMan bin: RNA processing > pre-mRNA splicing > U2-type-intron-specific major spliceosome > U2 small nuclear ribonucleoprotein particle (snRNP) > splicing factor 3B complex > component SF3B1
Species: Digitaria exilis
Database: MapMan bin assignment (PLAZA 5.0)
Identifier: 16.2.1.2.4.1
Parent bin: RNA processing > pre-mRNA splicing > U2-type-intron-specific major spliceosome > U2 small nuclear ribonucleoprotein particle (snRNP) > splicing factor 3B complex

Genes assigned to this bin (3):
- Dexi1B01G0003770
- Dexi1B01G0004010
- Dexi1A01G0003750
